Pectin degradation in Sphingomonas melonis TY

Class: Glycan metabolism. Proteins placed by automatic annotation (unreviewed entries).

Sub-pathway: 2-dehydro-3-deoxy-D-gluconate from pectin
Step 4 of 5: 5-dehydro-4-deoxy-D-glucuronate isomerase (EC 5.3.1.17). Genes: AVM11_19000 (A0A175Y0V8)
  5-dehydro-4-deoxy-D-glucuronate = 3-deoxy-D-glycero-2,5-hexodiulosonate [RHEA:23896]
